Ribosome 30S subunit in Methanococcoides burtonii DSM 6242

Genome GCF_000013725.1 (Euryarchaeota); 15 of 21 orthologous groups present.

- RpsB, Ribosomal protein S2 (COG0052): MBUR_RS12425 (WP_011500379.1, 214 aa)
- RpsC, Ribosomal protein S3 (COG0092): MBUR_RS00040 (WP_011498195.1, 304 aa)
- RpsD, Ribosomal protein S4 or related protein (COG0522): MBUR_RS00195 (WP_011498225.1, 184 aa)
- RpsE, Ribosomal protein S5 (COG0098): MBUR_RS00110 (WP_011498209.1, 211 aa)
- RpsG, Ribosomal protein S7 (COG0049): MBUR_RS06025 (WP_011499241.1, 186 aa)
- RpsH, Ribosomal protein S8 (COG0096): MBUR_RS00085 (WP_011498204.1, 130 aa)
- RpsI, Ribosomal protein S9 (COG0103): MBUR_RS12410 (WP_011500376.1, 134 aa)
- RpsJ, Ribosomal protein S10 (COG0051): MBUR_RS06010 (WP_011499238.1, 103 aa)
- RpsK, Ribosomal protein S11 (COG0100): MBUR_RS00200 (WP_011498226.1, 126 aa)
- RpsL, Ribosomal protein S12 (COG0048): MBUR_RS06030 (WP_011499242.1, 142 aa)
- RpsM, Ribosomal protein S13 (COG0099): MBUR_RS00190 (WP_011498224.1, 148 aa)
- RpsN, Ribosomal protein S14 (COG0199): MBUR_RS00080 (WP_011498203.1, 50 aa)
- RpsO, Ribosomal protein S15P/S13E (COG0184): MBUR_RS12145 (WP_011500334.1, 152 aa)
- RpsQ, Ribosomal protein S17 (COG0186): MBUR_RS00055 (WP_011498198.1, 109 aa)
- RpsS, Ribosomal protein S19 (COG0185): MBUR_RS00030 (WP_011498193.1, 137 aa)
Not found in this genome: RpsA (COG0539), RpsF (COG0360), RpsP (COG0228), RpsR (COG0238), RpsT (COG0268), RpsU (COG0828)
